Tricarboxylic acid cycle in Lactobacillus acetotolerans

Class: Carbohydrate metabolism. Proteins placed by automatic annotation (unreviewed entries).

Sub-pathway: (S)-malate from fumarate
Step 1 of 1: fumarate hydratase (EC 4.2.1.2). Genes: fumC (LBAT_0815, A0A0D6A3F4)
  (S)-malate = fumarate + H2O [RHEA:12460]
